LPS lipid A biosynthesis in Arthrobacter ulcerisalmonis

Class: Bacterial outer membrane biogenesis. Proteins placed by automatic annotation (unreviewed entries).

Member: UDP-N-acetylglucosamine diphosphorylase (EC 2.7.7.23); glucosamine-1-phosphate N-acetyltransferase (EC 2.3.1.157). Genes: glmU (PSET11_02029, A0A3P5XGW5)
  N-acetyl-alpha-D-glucosamine 1-phosphate + UTP + H(+) = UDP-N-acetyl-alpha-D-glucosamine + diphosphate [RHEA:13509]
  alpha-D-glucosamine 1-phosphate + acetyl-CoA = N-acetyl-alpha-D-glucosamine 1-phosphate + CoA + H(+) [RHEA:13725]
